L-phenylalanine biosynthesis in Leptospira kanakyensis

Class: Amino-acid biosynthesis. Proteins placed by automatic annotation (unreviewed entries).

Sub-pathway: phenylpyruvate from prephenate
Step 1 of 1: prephenate dehydratase (EC 4.2.1.51); chorismate mutase (EC 5.4.99.5). Genes: pheA (EHQ18_15005, A0A6N4Q1U3)
  prephenate + H(+) = 3-phenylpyruvate + CO2 + H2O [RHEA:21648]
  chorismate = prephenate [RHEA:13897]
